EMBL GEMs Dethiosulfovibrio salsuginis USBA 82: Folate Metabolism
Organism: Dethiosulfovibrio salsuginis USBA 82
11 reactions and 12 genes.
The model file names no subsystems; reactions are grouped by the subsystem or pathway that their identifiers have in BiGG, VMH, KEGG or MetaCyc, so a group may be only a fragment of its pathway.

- 2-Amino-4-hydroxy-6-(erythro-1,2,3-trihydroxypropyl)dihydropteridine triphosphate + 3 H2O -> Dihydroneopterin + 2 H+ + 3 Phosphate in the cytosol. Alkaline phosphatase  Dihydroneopterin (EC 3.1.3.1), encoded by WP_085544796.1.
- 2 H+ + 5forthf c -> 5,10-Methenyltetrahydrofolate + Ammonium in the cytosol. Formimidoyltransferase cyclodeaminase reversible (EC 4.3.1.4), no gene assigned.
- H2O + 5,10-Methenyltetrahydrofolate <-> 10-Formyltetrahydrofolate + H+ in the cytosol. Methenyltetrahydrofolate cyclohydrolase (EC 3.5.4.9), encoded by WP_085544063.1 or WP_085544675.1.
- 5,10-Methylenetetrahydrofolate + NADP+ <-> 5,10-Methenyltetrahydrofolate + NADPH in the cytosol. Methylenetetrahydrofolate dehydrogenase (NADP) (EC 1.5.1.5), encoded by WP_085544675.1.
- Glycolaldehyde + H2O + NAD+ -> Glycolate + 2 H+ + NADH in the cytosol. Glycolaldehyde dehydrogenase (EC 1.2.1.21), no gene assigned.
- L-Glutamate + 5forthf c <-> H+ + 5,6,7,8-Tetrahydrofolate + N-Formimidoyl-L-glutamate in the cytosol. Formimidoyltransferase cyclodeaminase (EC 4.3.1.4), encoded by WP_085544061.1.
- ATP + Formate + 5,6,7,8-Tetrahydrofolate -> 10-Formyltetrahydrofolate + ADP + Phosphate in the cytosol. Formate-tetrahydrofolate ligase (EC 6.3.4.3), encoded by WP_085545674.1.
- Glycine + NAD+ + 5,6,7,8-Tetrahydrofolate -> CO2 + 5,10-Methylenetetrahydrofolate + NADH + Ammonium in the cytosol. Glycine Cleavage System (EC 2.1.2.10), encoded by WP_085544077.1 and WP_085544078.1 and WP_085544079.1 and WP_085544145.1 and WP_085545298.1.
- 5,10-Methylenetetrahydrofolate + NAD+ -> 5,10-Methenyltetrahydrofolate + NADH in the cytosol. Methylenetetrahydrofolate dehydrogenase  NAD (EC 1.5.1.15), encoded by WP_085544675.1.
- ATP + 2 Amino 4 hydroxy 6 hydroxymethyl 7 8 dihydropteridine -> AMP + H+ + 2 Amino 4 hydroxy 6 hydroxymethyl 7 8 dihydropteridine diphosphate in the cytosol. 2-amino-4-hydroxy-6-hydroxymethyldihydropteridine diphosphokinase, encoded by WP_085545691.1.
- 4-Aminobenzoate + 2 Amino 4 hydroxy 6 hydroxymethyl 7 8 dihydropteridine diphosphate -> Dihydropteroate + Diphosphate in the cytosol. Dihydropteroate synthase (EC 2.5.1.15), encoded by WP_085545099.1.